# F751_0717 targets

Organism: Auxenochlorella protothecoides
Source: PlantRegMap
Method: promoter scan with the factor's binding motif, no further support

Genes with the motif in their promoter (89):
F751_0085, F751_0206, F751_0269, F751_0300, F751_0332, F751_0333, F751_0596, F751_0597, F751_0648, F751_0649, F751_0772, F751_0773, F751_1010, F751_1066, F751_1083, F751_1120, F751_1168, F751_1234, F751_1235, F751_1420, F751_1421, F751_1492, F751_1551, F751_1646, F751_1981,
F751_1982, F751_1996, F751_2031, F751_2052, F751_2118, F751_2271, F751_2356, F751_2358, F751_2606, F751_2755, F751_2811, F751_2957, F751_2986, F751_2987, F751_3220, F751_3399, F751_3713, F751_3727, F751_3801, F751_3802, F751_3866, F751_3867, F751_3922, F751_3966, F751_4072,
F751_4085, F751_4086, F751_4259, F751_4260, F751_4293, F751_4378, F751_4478, F751_4541, F751_4542, F751_4685, F751_4687, F751_4847, F751_4891, F751_5166, F751_5260, F751_5399, F751_5501, F751_5544, F751_5546, F751_5599, F751_5600, F751_5663, F751_5853, F751_5971, F751_5986,
F751_6027, F751_6135, F751_6142, F751_6312, F751_6439, F751_6500, F751_6541, F751_6574, F751_6617, F751_6618, F751_6628, F751_6629, F751_6697, F751_6814

Product: G-box-binding factor 1
